Acylcarnitine Pentadeca-4,6,8-trienedioylcarnitine (SMP0124244, PW125700)

Organism: Homo sapiens
Category: Metabolite Pathway / Metabolic

Description
Pentadeca-4,6,8-trienedioylcarnitine is an acylcarnitine. The general role of acylcarnitines is to transport acyl-groups, organic acids and fatty acids, from the cytoplasm into the mitochondria so that they can be broken down to produce energy. As part of this process, pentadeca-4,6,8-trienedioic acid is first transported into the cell via the long-chain fatty acid transport protein 1 (FATP1). Once inside the cell it undergoes a reaction to form an acyl-CoA derivative called pentadeca-4,6,8-trienedioyl-CoA. This reaction is facilitated by the long-chain fatty-acid CoA ligase 1 protein, which adds a CoA moiety to appropriate acyl groups. Many acyl-CoA groups will then further react with other zwitterionic compounds such as carnitine (to form acylcarnitines) and amino acids (to form acyl amides). The carnitine needed to form acylcarnitines inside the cell is transported into the cell by the organic cation/carnitine transporter 2. In forming an acylcarnitine derivative, pentadeca-4,6,8-trienedioyl-CoA reacts with L-carnitine to form pentadeca-4,6,8-trienedioylcarnitine. This reaction is catalyzed by carnitine O-palmitoyltransferase. This enzyme resides in the mitochondrial outer membrane. While this reaction takes place, the pentadeca-4,6,8-trienedioylcarnitine is moved into the mitochondrial intermembrane space. Following the reaction, the newly synthesized acylcarnitine is transported into the mitochondrial matrix by a mitochondrial carnitine/acylcarnitine carrier protein found in the mitochondrial inner membrane. Once in the matrix, pentadeca-4,6,8-trienedioylcarnitine can react with the carnitine O-palmitoyltransferase 2 enzyme found in the mitochondrial inner membrane to once again form pentadeca-4,6,8-trienedioyl-CoA and L-carnitine. Pentadeca-4,6,8-trienedioyl-CoA then enters into the mitochondrial beta-oxidation pathway to form aceytl-CoA. Acetyl-CoA can go on to enter the TCA cycle, or it can react with L-carnitine to form L-acetylcarnitine in a reaction catalyzed by Carnitine O-acetyltransferase. This reaction can occur in both directions, and L-acetylcarnitine and CoA can react to form acetyl-CoA and L-carnitine in certain circumstances. Finally, acetyl-CoA in the cytosol can be catalyzed by acetyl-CoA carboxylase 1 to form malonyl-CoA, which inhibits the action of carnitine O-palmitoyltransferase 1, thereby preventing pentadeca-4,6,8-trienedioylcarnitine from forming and thereby preventing it from being transported into the mitochondria.

Reactions among these elements
1. Malonyl-CoA => Acetyl-CoA + Carbon dioxide; enzyme: Malonyl-CoA decarboxylase, mitochondrial (MLYCD)
2. Acetyl-CoA + L-Carnitine <=> L-Acetylcarnitine + Coenzyme A; enzyme: Carnitine O-acetyltransferase (CRAT)
3. L-Acetylcarnitine + L-Carnitine => Acetyl-CoA + Coenzyme A; enzyme: Carnitine O-acetyltransferase (CRAT)
4. Acetyl-CoA => Malonyl-CoA; enzyme: Acetyl-CoA carboxylase 1 (ACACA)

Proteins
Carnitine O-palmitoyltransferase 1, liver isoform (CPT1A, P50416); Long-chain fatty acid transport protein 1 (SLC27A1, Q6PCB7); Mitochondrial carnitine/acylcarnitine carrier protein (SLC25A20, O43772); Long-chain-fatty-acid--CoA ligase 1 (ACSL1, P33121); Acetyl-CoA carboxylase 1 (ACACA, Q13085); Malonyl-CoA decarboxylase, mitochondrial (MLYCD, O95822); Carnitine O-palmitoyltransferase 2, mitochondrial (CPT2, P23786); Carnitine O-acetyltransferase (CRAT, P43155); Transporter

Genes in the diagram
SLC22A5

Compounds and other labels in the diagram
Acetyl-CoA; Adenosine monophosphate; Adenosine triphosphate; Biotin; Carbon dioxide; Coenzyme A; Fatty Acids; L-Acetylcarnitine; L-Carnitine; Magnesium; Malonyl-CoA; Manganese; Pyrophosphate

References
PMID 1607358, PMID 8584017, PMID 14702039, PMID 12189492, PMID 7892212